Aminoacyl-tRNA biosynthesis - Trichoderma reesei RUT C-30
KEGG pathway trr00970
Organism: Trichoderma reesei RUT C-30 (Eukaryotes > Fungi > Ascomycetes > Sordariomycetes)
Projected from a reference pathway through KEGG orthologs, so not all of it need apply to this organism.
Class: Genetic Information Processing > Translation

Reactions:
  L-Tyrosine => L-Tyrosyl-tRNA(Tyr). ATP + L-Tyrosine + tRNA(Tyr) <=> AMP + Diphosphate + L-Tyrosyl-tRNA(Tyr) (R02918, EC 6.1.1.1). Catalysed by tyrosyl-tRNA synthetase: M419DRAFT_143252, M419DRAFT_9463.
  L-Alanine => L-Alanyl-tRNA. ATP + L-Alanine + tRNA(Ala) <=> AMP + Diphosphate + L-Alanyl-tRNA (R03038, EC 6.1.1.7). Catalysed by alanyl-tRNA synthetase: M419DRAFT_9560.
  L-Arginine => L-Arginyl-tRNA(Arg). ATP + L-Arginine + tRNA(Arg) <=> AMP + Diphosphate + L-Arginyl-tRNA(Arg) (R03646, EC 6.1.1.19). Catalysed by arginyl-tRNA synthetase: M419DRAFT_141389.
  L-Asparagine => L-Asparaginyl-tRNA(Asn). ATP + L-Asparagine + tRNA(Asn) <=> AMP + Diphosphate + L-Asparaginyl-tRNA(Asn) (R03648, EC 6.1.1.22). Catalysed by asparaginyl-tRNA synthetase: M419DRAFT_107192, M419DRAFT_77742.
  L-Asparaginyl-tRNA(Asn) => L-Aspartyl-tRNA(Asn). L-Asparaginyl-tRNA(Asn) + L-Glutamate + Orthophosphate + ADP <=> L-Aspartyl-tRNA(Asn) + L-Glutamine + ATP + H2O (R04212, EC 6.3.5.6). Catalysed by aspartyl-tRNA(Asn)/glutamyl-tRNA(Gln) amidotransferase subunit A: M419DRAFT_138042; aspartyl-tRNA(Asn)/glutamyl-tRNA(Gln) amidotransferase subunit B: M419DRAFT_78171.
  L-Cysteine => L-Cysteinyl-tRNA(Cys). ATP + L-Cysteine + tRNA(Cys) <=> AMP + Diphosphate + L-Cysteinyl-tRNA(Cys) (R03650, EC 6.1.1.16). Catalysed by cysteinyl-tRNA synthetase: M419DRAFT_129182.
  L-Glutamine => Glutaminyl-tRNA. ATP + L-Glutamine + tRNA(Gln) <=> AMP + Diphosphate + Glutaminyl-tRNA (R03652, EC 6.1.1.18). Catalysed by glutaminyl-tRNA synthetase: M419DRAFT_142293.
  Glutaminyl-tRNA => L-Glutamyl-tRNA(Gln). Glutaminyl-tRNA + L-Glutamate + Orthophosphate + ADP <=> L-Glutamyl-tRNA(Gln) + L-Glutamine + ATP + H2O (R03905, EC 6.3.5.7). Catalysed by aspartyl-tRNA(Asn)/glutamyl-tRNA(Gln) amidotransferase subunit A: M419DRAFT_138042; aspartyl-tRNA(Asn)/glutamyl-tRNA(Gln) amidotransferase subunit B: M419DRAFT_78171.
  Glycine => Glycyl-tRNA(Gly). ATP + Glycine + tRNA(Gly) <=> AMP + Diphosphate + Glycyl-tRNA(Gly) (R03654, EC 6.1.1.14). Catalysed by glycyl-tRNA synthetase: M419DRAFT_68326.
  L-Histidine => L-Histidyl-tRNA(His). ATP + L-Histidine + tRNA(His) <=> AMP + Diphosphate + L-Histidyl-tRNA(His) (R03655, EC 6.1.1.21). Catalysed by histidyl-tRNA synthetase: M419DRAFT_140711.
  L-Isoleucine => L-Isoleucyl-tRNA(Ile). ATP + L-Isoleucine + tRNA(Ile) <=> AMP + Diphosphate + L-Isoleucyl-tRNA(Ile) (R03656, EC 6.1.1.5). Catalysed by isoleucyl-tRNA synthetase: M419DRAFT_131015, M419DRAFT_87495.
  L-Leucine => L-Leucyl-tRNA. ATP + L-Leucine + tRNA(Leu) <=> AMP + Diphosphate + L-Leucyl-tRNA (R03657, EC 6.1.1.4). Catalysed by leucyl-tRNA synthetase: M419DRAFT_139111, M419DRAFT_99794.
  L-Lysine => L-Lysyl-tRNA. ATP + L-Lysine + tRNA(Lys) <=> AMP + Diphosphate + L-Lysyl-tRNA (R03658, EC 6.1.1.6). Catalysed by lysyl-tRNA synthetase, class II: M419DRAFT_108122, M419DRAFT_9797.
  L-Methionine => L-Methionyl-tRNA. ATP + L-Methionine + tRNA(Met) <=> AMP + Diphosphate + L-Methionyl-tRNA (R03659, EC 6.1.1.10). Catalysed by methionyl-tRNA synthetase: M419DRAFT_104926, M419DRAFT_24544.
  L-Methionyl-tRNA + 10-Formyltetrahydrofolate <=> Tetrahydrofolate + N-Formylmethionyl-tRNA (R03940, EC 2.1.2.9). Catalysed by methionyl-tRNA formyltransferase: M419DRAFT_130799.
  L-Phenylalanine => L-Phenylalanyl-tRNA(Phe). ATP + L-Phenylalanine + tRNA(Phe) <=> AMP + Diphosphate + L-Phenylalanyl-tRNA(Phe) (R03660, EC 6.1.1.20). Catalysed by phenylalanyl-tRNA synthetase alpha chain: M419DRAFT_24895, M419DRAFT_97304; phenylalanyl-tRNA synthetase beta chain: M419DRAFT_26403.
  L-Proline => L-Prolyl-tRNA(Pro). ATP + L-Proline + tRNA(Pro) <=> AMP + Diphosphate + L-Prolyl-tRNA(Pro) (R03661, EC 6.1.1.15). Catalysed by prolyl-tRNA synthetase: M419DRAFT_130110, M419DRAFT_96470.
  L-Serine => L-Seryl-tRNA(Ser). ATP + L-Serine + tRNA(Ser) <=> AMP + Diphosphate + L-Seryl-tRNA(Ser) (R03662, EC 6.1.1.11). Catalysed by seryl-tRNA synthetase: M419DRAFT_11202, M419DRAFT_113669.
  L-Threonine => L-Threonyl-tRNA(Thr). ATP + L-Threonine + tRNA(Thr) <=> AMP + Diphosphate + L-Threonyl-tRNA(Thr) (R03663, EC 6.1.1.3). Catalysed by threonyl-tRNA synthetase: M419DRAFT_25305, M419DRAFT_82432.
  L-Tryptophan => L-Tryptophanyl-tRNA(Trp). ATP + L-Tryptophan + tRNA(Trp) <=> AMP + Diphosphate + L-Tryptophanyl-tRNA(Trp) (R03664, EC 6.1.1.2). Catalysed by tryptophanyl-tRNA synthetase: M419DRAFT_116629, M419DRAFT_97028.
  L-Valine => L-Valyl-tRNA(Val). ATP + L-Valine + tRNA(Val) <=> AMP + Diphosphate + L-Valyl-tRNA(Val) (R03665, EC 6.1.1.9). Catalysed by valyl-tRNA synthetase: M419DRAFT_97094.
  L-Aspartate => L-Aspartyl-tRNA(Asp). tRNA(Asp) + L-Aspartate + ATP <=> L-Aspartyl-tRNA(Asp) + Diphosphate + AMP (R05577, EC 6.1.1.12). Catalysed by aspartyl-tRNA synthetase: M419DRAFT_102985; aspartyl-tRNA synthetase: M419DRAFT_124942, M419DRAFT_93343; ergosteryl-3beta-O-L-aspartate synthase: M419DRAFT_110431.
  L-Glutamate => L-Glutamyl-tRNA(Glu). tRNA(Glu) + L-Glutamate + ATP <=> L-Glutamyl-tRNA(Glu) + Diphosphate + AMP (R05578, EC 6.1.1.17). Catalysed by glutamyl-tRNA synthetase: M419DRAFT_109470, M419DRAFT_128253.
  L-Serine => L-Seryl-tRNA(Sec). ATP + L-Serine + tRNA(Sec) <=> AMP + Diphosphate + L-Seryl-tRNA(Sec) (R08218, EC 6.1.1.11). Catalysed by seryl-tRNA synthetase: M419DRAFT_11202, M419DRAFT_113669.

Other genes on the map:
  M419DRAFT_t121: tRNA-Ala [K14218]
  M419DRAFT_t160: tRNA-Ala [K14218]
  M419DRAFT_t193: tRNA-Ala [K14218]
  M419DRAFT_t20: tRNA-Ala [K14218]
  M419DRAFT_t37: tRNA-Ala [K14218]
  M419DRAFT_t54: tRNA-Ala [K14218]
  M419DRAFT_t57: tRNA-Ala [K14218]
  M419DRAFT_t60: tRNA-Ala [K14218]
  M419DRAFT_t61: tRNA-Ala [K14218]
  M419DRAFT_t66: tRNA-Ala [K14218]
  M419DRAFT_t71: tRNA-Ala [K14218]
  M419DRAFT_t122: tRNA-Arg [K14219]
  M419DRAFT_t126: tRNA-Arg [K14219]
  M419DRAFT_t128: tRNA-Arg [K14219]
  M419DRAFT_t13: tRNA-Arg [K14219]
  M419DRAFT_t130: tRNA-Arg [K14219]
  M419DRAFT_t135: tRNA-Arg [K14219]
  M419DRAFT_t136: tRNA-Arg [K14219]
  M419DRAFT_t137: tRNA-Arg [K14219]
  M419DRAFT_t176: tRNA-Arg [K14219]
  M419DRAFT_t177: tRNA-Arg [K14219]
  M419DRAFT_t178: tRNA-Arg [K14219]
  M419DRAFT_t185: tRNA-Arg [K14219]
  M419DRAFT_t44: tRNA-Arg [K14219]
  M419DRAFT_t95: tRNA-Arg [K14219]
  M419DRAFT_t132: tRNA-Asn [K14220]
  M419DRAFT_t26: tRNA-Asn [K14220]
  M419DRAFT_t39: tRNA-Asn [K14220]
  M419DRAFT_t40: tRNA-Asn [K14220]
  M419DRAFT_t64: tRNA-Asn [K14220]
  M419DRAFT_t65: tRNA-Asn [K14220]
  M419DRAFT_t115: tRNA-Asp [K14221]
  M419DRAFT_t15: tRNA-Asp [K14221]
  M419DRAFT_t169: tRNA-Asp [K14221]
  M419DRAFT_t179: tRNA-Asp [K14221]
  M419DRAFT_t56: tRNA-Asp [K14221]
  M419DRAFT_t77: tRNA-Asp [K14221]
  M419DRAFT_t9: tRNA-Asp [K14221]
  M419DRAFT_t92: tRNA-Asp [K14221]
  M419DRAFT_t94: tRNA-Asp [K14221]
  M419DRAFT_t119: tRNA-Cys [K14222]
  M419DRAFT_t49: tRNA-Gln [K14223]
  M419DRAFT_t51: tRNA-Gln [K14223]
  M419DRAFT_t111: tRNA-Glu [K14224]
  M419DRAFT_t134: tRNA-Glu [K14224]
  M419DRAFT_t150: tRNA-Glu [K14224]
  M419DRAFT_t161: tRNA-Glu [K14224]
  M419DRAFT_t164: tRNA-Glu [K14224]
  M419DRAFT_t165: tRNA-Glu [K14224]
  M419DRAFT_t189: tRNA-Glu [K14224]
  M419DRAFT_t33: tRNA-Glu [K14224]
  M419DRAFT_t34: tRNA-Glu [K14224]
  M419DRAFT_t53: tRNA-Glu [K14224]
  M419DRAFT_t59: tRNA-Glu [K14224]
  M419DRAFT_t93: tRNA-Glu [K14224]
  M419DRAFT_t1: tRNA-Gly [K14225]
  M419DRAFT_t105: tRNA-Gly [K14225]
  M419DRAFT_t114: tRNA-Gly [K14225]
  M419DRAFT_t123: tRNA-Gly [K14225]
  M419DRAFT_t127: tRNA-Gly [K14225]
  M419DRAFT_t129: tRNA-Gly [K14225]
  M419DRAFT_t144: tRNA-Gly [K14225]
  M419DRAFT_t182: tRNA-Gly [K14225]
  M419DRAFT_t196: tRNA-Gly [K14225]
  M419DRAFT_t43: tRNA-Gly [K14225]
  M419DRAFT_t5: tRNA-Gly [K14225]
  M419DRAFT_t50: tRNA-Gly [K14225]
  M419DRAFT_t6: tRNA-Gly [K14225]
  M419DRAFT_t75: tRNA-Gly [K14225]
  M419DRAFT_t78: tRNA-Gly [K14225]
  M419DRAFT_t80: tRNA-Gly [K14225]
  M419DRAFT_t87: tRNA-Gly [K14225]
  M419DRAFT_t141: tRNA-His [K14226]
  M419DRAFT_t35: tRNA-His [K14226]
  M419DRAFT_t48: tRNA-His [K14226]
  M419DRAFT_t104: tRNA-Ile [K14227]
  M419DRAFT_t116: tRNA-Ile [K14227]
  M419DRAFT_t139: tRNA-Ile [K14227]
  M419DRAFT_t145: tRNA-Ile [K14227]
  M419DRAFT_t171: tRNA-Ile [K14227]
  M419DRAFT_t181: tRNA-Ile [K14227]
  M419DRAFT_t198: tRNA-Ile [K14227]
  M419DRAFT_t45: tRNA-Ile [K14227]
  M419DRAFT_t63: tRNA-Ile [K14227]
  M419DRAFT_t100: tRNA-Leu [K14228]
  M419DRAFT_t133: tRNA-Leu [K14228]
  M419DRAFT_t147: tRNA-Leu [K14228]
  M419DRAFT_t154: tRNA-Leu [K14228]
  M419DRAFT_t158: tRNA-Leu [K14228]
  M419DRAFT_t16: tRNA-Leu [K14228]
  M419DRAFT_t52: tRNA-Leu [K14228]
  M419DRAFT_t67: tRNA-Leu [K14228]
  M419DRAFT_t81: tRNA-Leu [K14228]
  M419DRAFT_t89: tRNA-Leu [K14228]
  M419DRAFT_t157: tRNA-Lys [K14229]
  M419DRAFT_t163: tRNA-Lys [K14229]
  M419DRAFT_t172: tRNA-Lys [K14229]
  M419DRAFT_t190: tRNA-Lys [K14229]
  M419DRAFT_t191: tRNA-Lys [K14229]
  M419DRAFT_t199: tRNA-Lys [K14229]
  M419DRAFT_t2: tRNA-Lys [K14229]
  M419DRAFT_t24: tRNA-Lys [K14229]
  M419DRAFT_t38: tRNA-Lys [K14229]
  M419DRAFT_t58: tRNA-Lys [K14229]
  M419DRAFT_t68: tRNA-Lys [K14229]
  M419DRAFT_t138: tRNA-Met [K14230]
  M419DRAFT_t155: tRNA-Met [K14230]
  M419DRAFT_t175: tRNA-Met [K14230]
  M419DRAFT_t36: tRNA-Met [K14230]
  M419DRAFT_t73: tRNA-Met [K14230]
  M419DRAFT_t84: tRNA-Met [K14230]
  M419DRAFT_t90: tRNA-Met [K14230]
  M419DRAFT_t91: tRNA-Met [K14230]
  M419DRAFT_t117: tRNA-Phe [K14231]
  M419DRAFT_t125: tRNA-Phe [K14231]
  M419DRAFT_t14: tRNA-Phe [K14231]
  M419DRAFT_t167: tRNA-Phe [K14231]
  M419DRAFT_t186: tRNA-Phe [K14231]
  M419DRAFT_t32: tRNA-Phe [K14231]
  M419DRAFT_t112: tRNA-Pro [K14232]
  M419DRAFT_t124: tRNA-Pro [K14232]
  M419DRAFT_t17: tRNA-Pro [K14232]
  M419DRAFT_t187: tRNA-Pro [K14232]
  M419DRAFT_t188: tRNA-Pro [K14232]
  M419DRAFT_t194: tRNA-Pro [K14232]
  M419DRAFT_t29: tRNA-Pro [K14232]
  M419DRAFT_t3: tRNA-Pro [K14232]
  M419DRAFT_t31: tRNA-Pro [K14232]
  M419DRAFT_t46: tRNA-Pro [K14232]
  M419DRAFT_t108: tRNA-Ser [K14233]
  M419DRAFT_t109: tRNA-Ser [K14233]
  M419DRAFT_t131: tRNA-Ser [K14233]
  M419DRAFT_t156: tRNA-Ser [K14233]
  M419DRAFT_t168: tRNA-Ser [K14233]
  M419DRAFT_t180: tRNA-Ser [K14233]
  M419DRAFT_t195: tRNA-Ser [K14233]
  M419DRAFT_t4: tRNA-Ser [K14233]
  M419DRAFT_t47: tRNA-Ser [K14233]
  M419DRAFT_t55: tRNA-Ser [K14233]
  M419DRAFT_t79: tRNA-Ser [K14233]
  M419DRAFT_t83: tRNA-Ser [K14233]
  M419DRAFT_t85: tRNA-Ser [K14233]
  M419DRAFT_t98: tRNA-Ser [K14233]
  M419DRAFT_t10: tRNA-Thr [K14234]
  M419DRAFT_t11: tRNA-Thr [K14234]
  M419DRAFT_t110: tRNA-Thr [K14234]
  M419DRAFT_t140: tRNA-Thr [K14234]
  M419DRAFT_t143: tRNA-Thr [K14234]
  M419DRAFT_t151: tRNA-Thr [K14234]
  M419DRAFT_t153: tRNA-Thr [K14234]
  M419DRAFT_t170: tRNA-Thr [K14234]
  M419DRAFT_t23: tRNA-Thr [K14234]
  M419DRAFT_t27: tRNA-Thr [K14234]
  M419DRAFT_t30: tRNA-Thr [K14234]
  M419DRAFT_t69: tRNA-Thr [K14234]
  M419DRAFT_t183: tRNA-Trp [K14235]
  M419DRAFT_t184: tRNA-Trp [K14235]
  M419DRAFT_t197: tRNA-Trp [K14235]
  M419DRAFT_t101: tRNA-Tyr [K14236]
  M419DRAFT_t106: tRNA-Tyr [K14236]
  M419DRAFT_t148: tRNA-Tyr [K14236]
  M419DRAFT_t149: tRNA-Tyr [K14236]
  M419DRAFT_t62: tRNA-Tyr [K14236]
  M419DRAFT_t102: tRNA-Val [K14237]
  M419DRAFT_t107: tRNA-Val [K14237]
  M419DRAFT_t113: tRNA-Val [K14237]
  M419DRAFT_t142: tRNA-Val [K14237]
  M419DRAFT_t152: tRNA-Val [K14237]
  M419DRAFT_t162: tRNA-Val [K14237]
  M419DRAFT_t41: tRNA-Val [K14237]
  M419DRAFT_t42: tRNA-Val [K14237]
  M419DRAFT_t96: tRNA-Val [K14237]
  M419DRAFT_t97: tRNA-Val [K14237]
